One subsystem of 16bestgem Desmarestia herbacea MALE, a genome-scale metabolic model of Desmarestia herbacea: 6 reactions and 13 genes.

1. GTP 8,9-lyase (cyclic pyranopterin monophosphate-forming)
   S-adenosyl-L-methionine + GTP + a reduced two electron carrier → (8S)-3',8-cyclo-7,8-dihydroguanosine 5'-triphosphate + L-methionine + 5'-deoxyadenosine + an oxidized electron carrier + H+  (cytosol)
   Genes: (D_herbacea_M_contig99_16230_1) or (D_herbacea_M_contig329_8813_1)

2. RXN-17809
   (8S)-3',8-cyclo-7,8-dihydroguanosine 5'-triphosphate → cyclic pyranopterin phosphate + diphosphate  (cytosol)
   Genes: (D_herbacea_M_contig329_8813_1) or (D_herbacea_M_contig99_16230_1)

3. MPT synthase
   cyclic pyranopterin phosphate + 2 a thiocarboxylated + H2O → molybdopterin + 2 a small subunit of molybdopterin synthase + 4 H+  (cytosol)
   Genes: (D_herbacea_M_contig194_4629_1) or (D_herbacea_M_contig7_14127_1)

4. ATP:molybdopterin-synthase adenylyltransferase
   a small subunit of molybdopterin synthase + ATP + H+ → a carboxy-adenylated + diphosphate  (cytosol)
   Genes: (D_herbacea_M_contig680_13983_1 and D_herbacea_M_contig76_14687_1) or (D_herbacea_M_contig680_13983_1) or (D_herbacea_M_contig76_14687_1)

5. Cnx5 (gene name)
   a carboxy-adenylated + a [molybdopterin synthase sulfurtransferase]-S-sulfanyl-L-cysteine + a reduced two electron carrier → a thiocarboxylated + a [molybdopterin synthase sulfurtransferase]-L-cysteine + AMP + an oxidized electron carrier + H+  (cytosol)
   Genes: (D_herbacea_M_contig680_13983_1) or (D_herbacea_M_contig76_14687_1) or (D_herbacea_M_contig680_13983_1 and D_herbacea_M_contig76_14687_1)

6. IscS
   L-cysteine + a [molybdopterin synthase sulfurtransferase]-L-cysteine → L-alanine + a [molybdopterin synthase sulfurtransferase]-S-sulfanyl-L-cysteine  (cytosol)
   Genes: (D_herbacea_M_contig40_10299_1) or (D_herbacea_M_contig423_10674_1) or (D_herbacea_M_contig131_2030_1) or (D_herbacea_M_contig299_7968_1) or (D_herbacea_M_contig551_12686_1) or (D_herbacea_M_contig66_13813_1) or (D_herbacea_M_contig551_12686_1 and D_herbacea_M_contig299_7968_1 and D_herbacea_M_contig65_13741_1)

Genes: D_herbacea_M_contig680_13983_1, D_herbacea_M_contig76_14687_1, D_herbacea_M_contig329_8813_1, D_herbacea_M_contig99_16230_1, D_herbacea_M_contig40_10299_1, D_herbacea_M_contig423_10674_1, D_herbacea_M_contig131_2030_1, D_herbacea_M_contig299_7968_1, D_herbacea_M_contig551_12686_1, D_herbacea_M_contig66_13813_1, D_herbacea_M_contig65_13741_1, D_herbacea_M_contig194_4629_1, D_herbacea_M_contig7_14127_1

Subsystem: molybdopterin biosynthesis